Pathway: Glycerolipid metabolism - Variovorax xiamenensis
KEGG pathway vaw00561
Organism: Variovorax xiamenensis (Prokaryotes > Bacteria > Betaproteobacteria > Variovorax)
Derived from the reference map by orthology, which does not show that the pathway is active here.
Only part of this genome's gene assignments is listed here.
Class: Metabolism > Lipid metabolism

Reactions
* Glycerol => sn-Glycerol 3-phosphate. ATP + Glycerol <=> ADP + sn-Glycerol 3-phosphate (R00847, EC 2.7.1.30). Catalysed by glycerol kinase: glpK (SFB74_20725).
* D-Glyceraldehyde <=> D-Glycerate. D-Glyceraldehyde + NAD+ + H2O <=> D-Glycerate + NADH + H+ (R01752, EC 1.2.1.3). Catalysed by aldehyde dehydrogenase (NAD+): SFB74_14655.
* Acyl-[acyl-carrier protein] => Acyl phosphate. Acyl-[acyl-carrier protein] + Orthophosphate <=> Acyl phosphate + Acyl-carrier protein (R12240, EC 2.3.1.274). Catalysed by phosphate acyltransferase: plsX (SFB74_08630).
